Clusters of the STRING functional association network
Organism: Capsella rubella
Each line gives the genes, then the name.

R0EU29_9BRAS, R0EX87_9BRAS, R0EZE3_9BRAS, R0F4R5_9BRAS, R0F6J1_9BRAS, R0FFJ2_9BRAS, R0FJJ9_9BRAS, R0FME2_9BRAS, R0FNB6_9BRAS, R0FP37_9BRAS, R0FVP7_9BRAS, R0G6N8_9BRAS, R0GAZ4_9BRAS, R0GBR9_9BRAS, R0GMH0_9BRAS, R0GQ46_9BRAS, R0GRG2_9BRAS, R0GT45_9BRAS, R0GT48_9BRAS, R0GXL6_9BRAS, R0GZE0_9BRAS, R0H018_9BRAS, R0H0K7_9BRAS, R0H395_9BRAS, R0H4T9_9BRAS, R0H5K3_9BRAS, R0H757_9BRAS, R0H9U6_9BRAS, R0HF62_9BRAS, R0HIZ4_9BRAS, R0HK50_9BRAS, R0I2H1_9BRAS -> Band 7 domain, and AAA-type ATPase, N-terminal domain
R0EU29_9BRAS, R0EX87_9BRAS, R0EZE3_9BRAS, R0F4R5_9BRAS, R0F6J1_9BRAS, R0FFJ2_9BRAS, R0FJJ9_9BRAS, R0FME2_9BRAS, R0FP37_9BRAS, R0FVP7_9BRAS, R0G6N8_9BRAS, R0GAZ4_9BRAS, R0GMH0_9BRAS, R0GRG2_9BRAS, R0GT45_9BRAS, R0GT48_9BRAS, R0GXL6_9BRAS, R0GZE0_9BRAS, R0H018_9BRAS, R0H0K7_9BRAS, R0H395_9BRAS, R0H5K3_9BRAS, R0H757_9BRAS, R0H9U6_9BRAS, R0HF62_9BRAS, R0HK50_9BRAS, R0I2H1_9BRAS -> Band 7 domain, and Uniplex complex
R0EU29_9BRAS, R0EX87_9BRAS, R0EZE3_9BRAS, R0F4R5_9BRAS, R0F6J1_9BRAS, R0FJJ9_9BRAS, R0FP37_9BRAS, R0FVP7_9BRAS, R0G6N8_9BRAS, R0GAZ4_9BRAS, R0GMH0_9BRAS, R0GRG2_9BRAS, R0GT45_9BRAS, R0GXL6_9BRAS, R0GZE0_9BRAS, R0H018_9BRAS, R0H0K7_9BRAS, R0H5K3_9BRAS, R0H757_9BRAS, R0H9U6_9BRAS, R0HF62_9BRAS, R0I2H1_9BRAS -> Band 7 domain, and Uniplex complex
R0EU29_9BRAS, R0EX87_9BRAS, R0EZE3_9BRAS, R0F4R5_9BRAS, R0F6J1_9BRAS, R0FJJ9_9BRAS, R0FP37_9BRAS, R0G6N8_9BRAS, R0GMH0_9BRAS, R0GRG2_9BRAS, R0GT45_9BRAS, R0GXL6_9BRAS, R0GZE0_9BRAS, R0H018_9BRAS, R0H0K7_9BRAS, R0H5K3_9BRAS, R0HF62_9BRAS -> Band 7 domain, and Uniplex complex
R0EU29_9BRAS, R0EX87_9BRAS, R0F4R5_9BRAS, R0F6J1_9BRAS, R0FP37_9BRAS, R0G6N8_9BRAS, R0GRG2_9BRAS, R0GT45_9BRAS, R0GXL6_9BRAS, R0H0K7_9BRAS, R0H5K3_9BRAS, R0HF62_9BRAS -> Band 7 domain
R0EX87_9BRAS, R0F6J1_9BRAS, R0G6N8_9BRAS, R0GT45_9BRAS, R0GXL6_9BRAS, R0H0K7_9BRAS, R0H5K3_9BRAS -> Prohibitin, and Stomatin/HflK family
R0EZE3_9BRAS, R0FJJ9_9BRAS, R0GMH0_9BRAS, R0GZE0_9BRAS, R0H018_9BRAS -> Uniplex complex, and Prohibitin
R0FEE5_9BRAS, R0FGE9_9BRAS, R0FGR2_9BRAS, R0G5N7_9BRAS, R0GHA6_9BRAS, R0GSP0_9BRAS, R0GV74_9BRAS, R0HN21_9BRAS, R0IHD0_9BRAS, R0IMJ0_9BRAS, R0IS23_9BRAS -> Recycling of eIF2:GDP
R0FRA0_9BRAS, R0GFA6_9BRAS, R0GGL1_9BRAS, R0GSD2_9BRAS, R0GXE3_9BRAS, R0GZ89_9BRAS, R0HB79_9BRAS, R0HBC7_9BRAS, R0HJC0_9BRAS, R0I2H2_9BRAS -> AAA-type ATPase, N-terminal domain, and Class I peroxisomal membrane protein import
R0FRA0_9BRAS, R0GGL1_9BRAS, R0GXE3_9BRAS, R0HB79_9BRAS, R0I2H2_9BRAS -> AAA-type ATPase, N-terminal domain, and Class I peroxisomal membrane protein import
R0FEE5_9BRAS, R0FGR2_9BRAS, R0G5N7_9BRAS, R0HN21_9BRAS, R0IMJ0_9BRAS -> Recycling of eIF2:GDP
R0EVM4_9BRAS, R0F2P5_9BRAS, R0F327_9BRAS, R0F334_9BRAS, R0F369_9BRAS, R0F894_9BRAS, R0F8L8_9BRAS, R0F8X8_9BRAS, R0FBN4_9BRAS, R0FNA7_9BRAS, R0G4C8_9BRAS, R0G6E3_9BRAS, R0G8B5_9BRAS, R0GCD2_9BRAS, R0GGJ8_9BRAS, R0GJQ5_9BRAS, R0GNJ5_9BRAS, R0GNL4_9BRAS, R0GNR9_9BRAS, R0GQ25_9BRAS, R0GQM0_9BRAS, R0GQQ7_9BRAS, R0GT73_9BRAS, R0GVG1_9BRAS, R0GX78_9BRAS, R0GZG7_9BRAS, R0H354_9BRAS, R0H6Y1_9BRAS, R0HA55_9BRAS, R0HCA7_9BRAS, R0HJ37_9BRAS, R0HJA7_9BRAS, R0HP97_9BRAS, R0HQN5_9BRAS, R0HV74_9BRAS, R0IAE9_9BRAS, R0IBJ7_9BRAS, R0IDJ5_9BRAS, R0IHU4_9BRAS, R0II63_9BRAS, R0IK37_9BRAS -> Mixed, incl. Carboxypeptidase activity, and Peptidase M16, C-terminal
R0EVM4_9BRAS, R0F2P5_9BRAS, R0F327_9BRAS, R0F369_9BRAS, R0FNA7_9BRAS, R0G8B5_9BRAS, R0GGJ8_9BRAS, R0GJQ5_9BRAS, R0GNJ5_9BRAS, R0GNR9_9BRAS, R0GQ25_9BRAS, R0GT73_9BRAS, R0GVG1_9BRAS, R0GX78_9BRAS, R0GZG7_9BRAS, R0H6Y1_9BRAS, R0HA55_9BRAS, R0HCA7_9BRAS, R0HJ37_9BRAS, R0HJA7_9BRAS, R0HP97_9BRAS, R0HV74_9BRAS, R0IAE9_9BRAS, R0IBJ7_9BRAS, R0IHU4_9BRAS -> Mixed, incl. Peptidase M16, C-terminal, and Carboxypeptidase
R0EVM4_9BRAS, R0F2P5_9BRAS, R0F327_9BRAS, R0F369_9BRAS, R0GJQ5_9BRAS, R0GNR9_9BRAS, R0GQ25_9BRAS, R0GT73_9BRAS, R0GVG1_9BRAS, R0GX78_9BRAS, R0GZG7_9BRAS, R0H6Y1_9BRAS, R0HA55_9BRAS, R0HCA7_9BRAS, R0HJA7_9BRAS, R0HP97_9BRAS, R0IHU4_9BRAS -> Mixed, incl. Carboxypeptidase, and Peptidase S28
R0EVM4_9BRAS, R0F369_9BRAS, R0GJQ5_9BRAS, R0GNR9_9BRAS, R0GQ25_9BRAS, R0GT73_9BRAS, R0GVG1_9BRAS, R0GZG7_9BRAS, R0HCA7_9BRAS, R0HJA7_9BRAS, R0HP97_9BRAS, R0IHU4_9BRAS -> Mixed, incl. Carboxypeptidase, and Peptidase S28
R0EVM4_9BRAS, R0F369_9BRAS, R0GNR9_9BRAS, R0GVG1_9BRAS, R0HP97_9BRAS, R0IHU4_9BRAS -> Mixed, incl. Peptidase S9, prolyl oligopeptidase, catalytic domain, and Serine carboxypeptidase S28, SKS domain
R0FNA7_9BRAS, R0GGJ8_9BRAS, R0GNJ5_9BRAS, R0HV74_9BRAS, R0IAE9_9BRAS -> Peptidase M16, middle/third domain, and Tripeptidyl-peptidase activity
R0F334_9BRAS, R0F8L8_9BRAS, R0F8X8_9BRAS, R0G6E3_9BRAS, R0GCD2_9BRAS, R0GNL4_9BRAS, R0GQM0_9BRAS, R0GQQ7_9BRAS, R0H354_9BRAS, R0HQN5_9BRAS, R0IDJ5_9BRAS, R0II63_9BRAS -> Mixed, incl. Aminopeptidase P, and UAA transporter family
R0F334_9BRAS, R0G6E3_9BRAS, R0GNL4_9BRAS, R0GQQ7_9BRAS, R0HQN5_9BRAS -> Mixed, incl. Aminopeptidase P, and Target of Myb protein 1
putHs42, R0ETR6_9BRAS, R0EUG2_9BRAS, R0F1C8_9BRAS, R0F1W8_9BRAS, R0F1X9_9BRAS, R0F7G7_9BRAS, R0FH85_9BRAS, R0FIZ8_9BRAS, R0FLD4_9BRAS, R0FYT5_9BRAS, R0G5S7_9BRAS, R0G661_9BRAS, R0G6A0_9BRAS, R0G7D3_9BRAS, R0G937_9BRAS, R0G9H4_9BRAS, R0GBY8_9BRAS, R0GCC0_9BRAS, R0GGX8_9BRAS, R0GKQ2_9BRAS, R0GLU6_9BRAS, R0GMG2_9BRAS, R0GNF5_9BRAS, R0GPK1_9BRAS, R0GSW1_9BRAS, R0GSW9_9BRAS, R0GX19_9BRAS, R0H017_9BRAS, R0H2S9_9BRAS, R0H479_9BRAS, R0H4W9_9BRAS, R0H531_9BRAS, R0H5Y1_9BRAS, R0H9J7_9BRAS, R0H9P3_9BRAS, R0H9S2_9BRAS, R0HBS2_9BRAS, R0HD40_9BRAS, R0HDH5_9BRAS, R0HE30_9BRAS, R0HIL6_9BRAS, R0HM94_9BRAS, R0HQN0_9BRAS, R0HSR9_9BRAS, R0HTX9_9BRAS, R0I0B8_9BRAS, R0I1L8_9BRAS, R0I4C0_9BRAS, R0I513_9BRAS, R0I7L1_9BRAS, R0I9N5_9BRAS, R0IAM3_9BRAS, R0IGB7_9BRAS, R0INX7_9BRAS, R0ISK0_9BRAS -> Mixed, incl. Microbody membrane, and Mpv17/PMP22
R0ETR6_9BRAS, R0F7G7_9BRAS, R0FIZ8_9BRAS, R0FLD4_9BRAS, R0FYT5_9BRAS, R0G5S7_9BRAS, R0G661_9BRAS, R0G6A0_9BRAS, R0G7D3_9BRAS, R0G937_9BRAS, R0G9H4_9BRAS, R0GCC0_9BRAS, R0GLU6_9BRAS, R0GNF5_9BRAS, R0GSW1_9BRAS, R0GSW9_9BRAS, R0GX19_9BRAS, R0H017_9BRAS, R0H2S9_9BRAS, R0H479_9BRAS, R0H531_9BRAS, R0H5Y1_9BRAS, R0H9J7_9BRAS, R0H9P3_9BRAS, R0H9S2_9BRAS, R0HBS2_9BRAS, R0HD40_9BRAS, R0HDH5_9BRAS, R0HE30_9BRAS, R0HIL6_9BRAS, R0HM94_9BRAS, R0HQN0_9BRAS, R0HTX9_9BRAS, R0I0B8_9BRAS, R0I4C0_9BRAS, R0I9N5_9BRAS, R0IGB7_9BRAS, R0INX7_9BRAS -> Microbody membrane, and Mpv17/PMP22
R0F7G7_9BRAS, R0FIZ8_9BRAS, R0FLD4_9BRAS, R0FYT5_9BRAS, R0G5S7_9BRAS, R0G661_9BRAS, R0G6A0_9BRAS, R0G7D3_9BRAS, R0G937_9BRAS, R0G9H4_9BRAS, R0GCC0_9BRAS, R0GLU6_9BRAS, R0GNF5_9BRAS, R0GSW1_9BRAS, R0GSW9_9BRAS, R0GX19_9BRAS, R0H2S9_9BRAS, R0H531_9BRAS, R0H5Y1_9BRAS, R0H9J7_9BRAS, R0H9P3_9BRAS, R0H9S2_9BRAS, R0HD40_9BRAS, R0HDH5_9BRAS, R0HE30_9BRAS, R0HM94_9BRAS, R0HQN0_9BRAS, R0HTX9_9BRAS, R0I0B8_9BRAS, R0I4C0_9BRAS, R0I9N5_9BRAS, R0IGB7_9BRAS, R0INX7_9BRAS -> Microbody membrane
R0FIZ8_9BRAS, R0FLD4_9BRAS, R0FYT5_9BRAS, R0G5S7_9BRAS, R0G661_9BRAS, R0G6A0_9BRAS, R0G937_9BRAS, R0G9H4_9BRAS, R0GCC0_9BRAS, R0GLU6_9BRAS, R0GSW1_9BRAS, R0GSW9_9BRAS, R0GX19_9BRAS, R0H2S9_9BRAS, R0H531_9BRAS, R0H5Y1_9BRAS, R0H9P3_9BRAS, R0H9S2_9BRAS, R0HD40_9BRAS, R0HDH5_9BRAS, R0HE30_9BRAS, R0HM94_9BRAS, R0HTX9_9BRAS, R0I0B8_9BRAS, R0I4C0_9BRAS, R0I9N5_9BRAS, R0IGB7_9BRAS, R0INX7_9BRAS -> Peroxisome organization
R0G5S7_9BRAS, R0G6A0_9BRAS, R0G937_9BRAS, R0G9H4_9BRAS, R0GLU6_9BRAS, R0GSW1_9BRAS, R0H2S9_9BRAS, R0H531_9BRAS, R0HDH5_9BRAS, R0HM94_9BRAS, R0I9N5_9BRAS, R0IGB7_9BRAS -> Protein import into peroxisome matrix, and Purine permease, plant
R0G5S7_9BRAS, R0G937_9BRAS, R0G9H4_9BRAS, R0GSW1_9BRAS, R0HDH5_9BRAS -> Protein import into peroxisome matrix
R0FIZ8_9BRAS, R0FLD4_9BRAS, R0G661_9BRAS, R0GSW9_9BRAS, R0GX19_9BRAS, R0H5Y1_9BRAS, R0H9P3_9BRAS, R0HE30_9BRAS, R0HTX9_9BRAS, R0I0B8_9BRAS, R0INX7_9BRAS -> Protein import into peroxisome membrane, and Peroxisomal biogenesis factor 11
R0GX19_9BRAS, R0HE30_9BRAS, R0HTX9_9BRAS, R0I0B8_9BRAS, R0INX7_9BRAS -> Protein import into peroxisome membrane, and Peroxisome
putHs42, R0F1C8_9BRAS, R0F1W8_9BRAS, R0F1X9_9BRAS, R0FH85_9BRAS, R0GKQ2_9BRAS, R0GMG2_9BRAS, R0GPK1_9BRAS, R0H4W9_9BRAS, R0HSR9_9BRAS, R0I1L8_9BRAS, R0I513_9BRAS, R0I7L1_9BRAS, R0ISK0_9BRAS -> Mostly uncharacterized, incl. Peptidase S16, active site, and Hotdog acyl-CoA thioesterase (ACOT)-type domain
R0GKQ2_9BRAS, R0GPK1_9BRAS, R0I1L8_9BRAS, R0I7L1_9BRAS, R0ISK0_9BRAS -> Mixed, incl. Peptidase S16, active site, and Rop guanine nucleotide exchange factor
R0G5K7_9BRAS, R0GDI0_9BRAS, R0GKT9_9BRAS, R0GM93_9BRAS, R0H073_9BRAS, R0IDN2_9BRAS -> Mixed, incl. GTP binding protein, second domain, and DRG Family Regulatory Proteins, Tma46
putHs42, R0F1C8_9BRAS, R0F1W8_9BRAS, R0FH85_9BRAS, R0HSR9_9BRAS, R0I513_9BRAS -> Mixed, incl. Hotdog acyl-CoA thioesterase (ACOT)-type domain, and Allergen Ole e 1, conserved site
R0EVQ4_9BRAS, R0F0G8_9BRAS, R0F0I7_9BRAS, R0F3F5_9BRAS, R0F6P9_9BRAS, R0F8C0_9BRAS, R0FHX0_9BRAS, R0FLD1_9BRAS, R0G0L2_9BRAS, R0G5K1_9BRAS, R0GHL8_9BRAS, R0GKL1_9BRAS, R0GLM8_9BRAS, R0GQC4_9BRAS, R0GR19_9BRAS, R0GVF3_9BRAS, R0GWD1_9BRAS, R0GZ81_9BRAS, R0H0V8_9BRAS, R0H214_9BRAS, R0H744_9BRAS, R0H8Q2_9BRAS, R0HZ62_9BRAS, R0I094_9BRAS, R0I461_9BRAS, R0I8I3_9BRAS, R0I9W6_9BRAS, R0IC41_9BRAS, R0IJX6_9BRAS -> Mixed, incl. Peptidase S1, PA clan, and Peptidase M16, C-terminal
R0F0G8_9BRAS, R0F0I7_9BRAS, R0F3F5_9BRAS, R0F6P9_9BRAS, R0FHX0_9BRAS, R0G0L2_9BRAS, R0G5K1_9BRAS, R0GHL8_9BRAS, R0GKL1_9BRAS, R0GLM8_9BRAS, R0GQC4_9BRAS, R0GR19_9BRAS, R0GVF3_9BRAS, R0GWD1_9BRAS, R0GZ81_9BRAS, R0H214_9BRAS, R0H744_9BRAS, R0HZ62_9BRAS, R0I094_9BRAS, R0I461_9BRAS, R0I8I3_9BRAS, R0I9W6_9BRAS, R0IC41_9BRAS, R0IJX6_9BRAS -> Peptidase S1, PA clan, and Peptidase M16, middle/third domain
R0F3F5_9BRAS, R0F6P9_9BRAS, R0FHX0_9BRAS, R0G5K1_9BRAS, R0GHL8_9BRAS, R0GR19_9BRAS, R0GVF3_9BRAS, R0GWD1_9BRAS, R0GZ81_9BRAS, R0H744_9BRAS, R0HZ62_9BRAS, R0I094_9BRAS, R0I8I3_9BRAS, R0IC41_9BRAS, R0IJX6_9BRAS -> Peptidase S1, PA clan, and Myo-inositol:proton symporter activity
R0F6P9_9BRAS, R0FHX0_9BRAS, R0GHL8_9BRAS, R0GR19_9BRAS, R0GVF3_9BRAS, R0GWD1_9BRAS, R0GZ81_9BRAS, R0H744_9BRAS, R0I094_9BRAS, R0IJX6_9BRAS -> Peptidase S1, PA clan
R0F6P9_9BRAS, R0GR19_9BRAS, R0GVF3_9BRAS, R0GWD1_9BRAS, R0I094_9BRAS -> Peptidase S1C
R0F0G8_9BRAS, R0G0L2_9BRAS, R0GKL1_9BRAS, R0GLM8_9BRAS, R0GQC4_9BRAS, R0H214_9BRAS -> PDZ domain, and Peptidase M16, middle/third domain
R0GVA3_9BRAS, R0H2Z1_9BRAS, R0HIT3_9BRAS, R0HM24_9BRAS, R0ILD0_9BRAS -> Atos-like, C-terminal, and Long-chain-alcohol oxidase
6J23.19, R0F0I3_9BRAS, R0F596_9BRAS, R0FDW8_9BRAS, R0FDY5_9BRAS, R0FI44_9BRAS, Ycf2, R0FM24_9BRAS, R0FRW5_9BRAS, R0FXF2_9BRAS, R0G358_9BRAS, R0G401_9BRAS, R0G4K4_9BRAS, R0GCJ3_9BRAS, R0GIG5_9BRAS, R0GKW9_9BRAS, R0GM00_9BRAS, R0GT17_9BRAS, R0GT20_9BRAS, R0GUF1_9BRAS, R0GUS0_9BRAS, R0GYS4_9BRAS, R0H170_9BRAS, R0H1Q3_9BRAS, R0H4Y0_9BRAS, R0HBI7_9BRAS, R0HCN6_9BRAS, R0HK86_9BRAS, R0HMK0_9BRAS, R0HTE6_9BRAS, R0I071_9BRAS, R0I1D8_9BRAS, R0I205_9BRAS, R0I478_9BRAS, R0I4K7_9BRAS, R0I535_9BRAS, R0I5R2_9BRAS, R0I7M1_9BRAS, R0I7U5_9BRAS, R0I897_9BRAS, R0IA16_9BRAS, R0IDL3_9BRAS -> Mixed, incl. Protein targeting to chloroplast, and Integral component of plastid outer membrane
6J23.19, R0F0I3_9BRAS, R0F596_9BRAS, R0FDW8_9BRAS, R0FI44_9BRAS, R0FM24_9BRAS, R0FRW5_9BRAS, R0G358_9BRAS, R0G4K4_9BRAS, R0GIG5_9BRAS, R0GKW9_9BRAS, R0GT17_9BRAS, R0GUF1_9BRAS, R0GUS0_9BRAS, R0H170_9BRAS, R0H4Y0_9BRAS, R0HBI7_9BRAS, R0HCN6_9BRAS, R0HK86_9BRAS, R0HMK0_9BRAS, R0I071_9BRAS, R0I205_9BRAS, R0I478_9BRAS, R0I4K7_9BRAS, R0I7M1_9BRAS -> Protein targeting to chloroplast, and Plastid intermembrane space
